Flagellar assembly - Streptomyces gilvosporeus
KEGG pathway sgv02040
Organism: Streptomyces gilvosporeus (Prokaryotes > Bacteria > Actinomycetota > Streptomyces)
Genes are placed on KEGG's reference pathway by orthology. The organism may not use every step.
Class: Cellular Processes > Cell motility

Genes:
B1H19_14275: RNA polymerase subunit sigma-70 [K03086]
B1H19_13595: hypothetical protein [K03086]
B1H19_29725: RNA polymerase sigma factor [K03086]
B1H19_28850: RNA polymerase sigma factor WhiG [K02405]
